Organism: Triticum aestivum
Source: MapMan bin assignment (PLAZA 5.0)

RAB-GTPase activities (129):
- LOC123060038 (GTP-binding protein YPTM2-like)
- LOC123087676 (ras-related protein RABA2a)
- LOC123097097 (ras-related protein Rab7)
- LOC123105710 (ras-related protein Rab11C)
- LOC123088112 (ras-related protein RABH1b)
- LOC123062595 (ras-related protein Rab11C)
- LOC123043006 (ras-related protein RABC1)
- LOC123098743 (ras-related protein RABH1b)
- LOC123185346 (ras-related protein RABD1)
- LOC123114039 (ras-related protein Rab11C)
- TraesCS2B03G0434500
- LOC123055447 (ras-related protein RABC1)
- LOC123052614 (ras-related protein RABH1b)
- LOC123117867 (ras-related protein Rab11D)
- LOC123137208 (ras-related protein Rab-2-B)
- LOC123167839 (ras-related protein RABA3)
- LOC123113975 (ras-related protein RABE1c)
- LOC123066686 (ras-related protein Rab-2-A)
- LOC123167918 (ras-related protein RHN1)
- LOC123180901 (ras-related protein Rab11D)
- LOC123070788 (ras-related protein Rab7)
- LOC123087325 (ras-related protein Rab5A)
- LOC123145996 (ras-related protein RABA1f)
- LOC123105657 (ras-related protein RABE1c)
- LOC123154154 (ras-related protein RHN1-like)
- LOC123166238 (ras-related protein RABA5c)
- LOC123121279 (ras-related protein RABA1f)
- LOC123070360 (ras-related protein Rab7)
- LOC123104497 (ras-related protein RABA3)
- LOC543164 (ras-related protein RABA1f)
- LOC123114263 (ras-related protein RABA2a)
- LOC123103508 (ras-related protein RABA1f)
- LOC606344 (ras-related protein Rab-2-B)
- LOC123053399 (GTP-binding protein YPTM1)
- LOC123053592 (ras-related protein Rab-2-B)
- LOC123061716 (ras-related protein RABA1f)
- LOC123078809 (ras-related protein Rab7)
- LOC123093168 (ras-related protein RABF1)
- LOC123060035 (GTP-binding protein YPTM2)
- TraesCS3A03G0523600
- LOC123136153 (ras-related protein RABE1c)
- LOC123079171 (ras-related protein RIC2)
- LOC123124975 (ras-related protein RABB1c)
- LOC123088136 (ras-related protein RABC2a)
- LOC123119363 (ras-related protein RABC2a)
- LOC123140168 (ras-related protein Rab7)
- LOC123180139 (ras-related protein Rab7)
- LOC123069903 (ras-related protein RIC1)
- LOC123057112 (ras-related protein RABC1-like)
- LOC123147963 (ras-related protein RIC2)
- LOC123174228 (ras-related protein Rab7)
- LOC123123532 (ras-related protein Rab11C)
- LOC123155890 (ras-related protein RABA3-like)
- LOC123179835 (ras-related protein RABA2a)
- LOC123117625 (ras-related protein RGP2)
- LOC123183114 (ras-related protein RABA1f)
- LOC123123750 (ras-related protein RABA2a)
- LOC123084906 (ras-related protein RABF1)
- LOC123165079 (ras-related protein RABA1f)
- LOC123161131 (ras-related protein Rab5-like)
- LOC123098769 (ras-related protein RABC2a)
- LOC123144641 (ras-related protein Rab-2-A-like)
- LOC123111615 (ras-related protein RGP1)
- LOC123107209 (ras-related protein RABB1c-like)
- TraesCS3A03G0119100
- LOC123042467 (ras-related protein Rab11D)
- LOC123112328 (ras-related protein RABB1c)
- LOC123125984 (ras-related protein RABE1c)
- LOC123090613 (ras-related protein Rab5A)
- LOC123188582 (ras-related protein RABH1b)
- LOC123062057 (ras-related protein RIC2)
- LOC123077858 (ras-related protein Rab7)
- LOC123093464 (ras-related protein RABH1b)
- LOC123179836 (ras-related protein RABD1)
- LOC123159129 (ras-related protein RABA1f)
- LOC123103311 (ras-related protein RABD1)
- LOC123071350 (ras-related protein RABE1c)
- LOC123110132 (ras-related protein Rab5A)
- LOC123069343 (ras-related protein Rab7)
- LOC123051955 (ras-related protein RABA5a)
- LOC123060036 (GTP-binding protein YPTM2)
- LOC123180848 (ras-related protein RGP2)
- LOC123068346 (ras-related protein RABA1f)
- LOC123068518 (GTP-binding protein YPTM2)
- LOC123078382 (ras-related protein RIC1)
- LOC123180954 (ras-related protein RABC2a)
- LOC123062063 (ras-related protein Rab7)
- LOC123044679 (ras-related protein RABC2a)
- LOC123187835 (ras-related protein RABA5a-like)
- LOC123062527 (ras-related protein RABE1c)
- LOC123079682 (ras-related protein RABE1c)
- LOC123119169 (ras-related protein RABF1)
- LOC123127566 (ras-related protein Rab-2-B)
- TraesCS3B03G0704600
- LOC123103302 (ras-related protein RABA2a)
- LOC123164695 (ras-related protein RIC2)
- LOC123093493 (ras-related protein RABC2a)
- LOC123063266 (ras-related protein Rab7)
- LOC123103427 (ras-related protein RGP1)
- LOC123112784 (ras-related protein RABA3)
- LOC123098437 (ras-related protein RABF1)
- LOC123079175 (ras-related protein Rab7)
- LOC123079752 (ras-related protein Rab2BV)
- LOC123075707 (ras-related protein Rab-2-A)
- LOC123182643 (ras-related protein Rab7)
- LOC123120992 (ras-related protein RGP1)
- LOC123119143 (ras-related protein Rab5A)
- LOC123071414 (ras-related protein Rab2BV)
- LOC101290584 (ras-related protein Rab7)
- LOC123122261 (ras-related protein RABA3)
- LOC123151615 (ras-related protein RABA5c)
- LOC123045719 (ras-related protein Rab-2-A-like)
- LOC123060776 (ras-related protein Rab7)
- LOC123182276 (ras-related protein RABE1c)
- LOC123189309 (GTP-binding protein YPTM1)
- LOC123111724 (ras-related protein RABA1f)
- LOC123077015 (GTP-binding protein YPTM2)
- LOC123156833 (ras-related protein RIC2)
- LOC123095649 (ras-related protein Rab5A)
- LOC123077016 (GTP-binding protein YPTM2)
- LOC123070783 (ras-related protein RIC2)
- LOC123078765 (ras-related protein RABA1f)
- LOC123044901 (ras-related protein RABH1b)
- LOC123180933 (ras-related protein RABF1)
- LOC123044203 (ras-related protein RABF1-like)
- LOC123059399 (ras-related protein Rab-2-A)
- LOC123158940 (ras-related protein RABA5c)
- LOC123045554 (GTP-binding protein YPTM1)
- LOC123185380 (ras-related protein RABA2a)

Golgin-mediated (21):
- LOC123044879 (protein GRIP)
- LOC123047073 (golgin candidate 2)
- LOC123052692 (protein GRIP)
- LOC123054896 (golgin candidate 2)
- LOC123061938 (golgin-84)
- LOC123067951 (golgin candidate 5)
- LOC123070631 (golgin-84)
- LOC123079043 (golgin-84)
- LOC123087114 (protein CASP)
- LOC123090847 (protein CASP)
- LOC123095871 (protein CASP)
- LOC123102630 (golgin candidate 6)
- LOC123110814 (golgin candidate 6)
- LOC123119812 (golgin candidate 6)
- LOC123145476 (golgin candidate 5)
- LOC123154886 (golgin candidate 3)
- LOC123156403 (golgin candidate 3)
- LOC123171540 (golgin candidate 4)
- LOC123183064 (golgin candidate 5)
- LOC123188554 (protein GRIP)
- LOC123190741 (golgin candidate 2)

RAB-GTPase activation (60):
LOC123044649 LOC123045276 LOC123048845 LOC123052530 LOC123053113 LOC123058978 LOC123059492 LOC123062509 LOC123066135 LOC123071321 LOC123075196 LOC123077246 LOC123079660 LOC123085523 LOC123087236 LOC123090723 LOC123092512 LOC123095737 LOC123097828 LOC123103490 LOC123103802 LOC123104398 LOC123104506 LOC123111695 LOC123112710
LOC123112791 LOC123114529 LOC123121240 LOC123122188 LOC123122269 LOC123124023 LOC123124406 LOC123128154 LOC123131284 LOC123136451 LOC123137956 LOC123139475 LOC123145254 LOC123146061 LOC123148315 LOC123149314 LOC123151492 LOC123152397 LOC123155701 LOC123155930 LOC123156173 LOC123156502 LOC123163104 LOC123164465 LOC123164765
LOC123167961 LOC123179888 LOC123181340 LOC123182304 LOC123185934 LOC123188407 LOC123189021 LOC543042 TraesCS3A03G0193100 TraesCS3B03G0235300

RAB-GTPase guanyl-nucleotide exchange (4):
- LOC123076220 (uncharacterized LOC123076220)
- LOC123148455 (uncharacterized LOC123148455)
- LOC123156522 (uncharacterized LOC123156522)
- LOC123164607 (uncharacterized LOC123164607)

RAB-GTPase membrane association (53):
LOC123056141, LOC123056153, LOC123058700, LOC123059929, LOC123060349, LOC123061076, LOC123062471, LOC123068878, LOC123069664, LOC123071259, LOC123071409, LOC123074979, LOC123077402, LOC123078149, LOC123079616, LOC123085460, LOC123086323, LOC123089435, LOC123091713, LOC123094956, LOC123096693, LOC123100028, LOC123102173, LOC123103204, LOC123103335,
LOC123108058, LOC123108484, LOC123110321, LOC123111527, LOC123115989, LOC123117227, LOC123119355, LOC123120784, LOC123124616, LOC123125778, LOC123133432, LOC123133453, LOC123135747, LOC123136843, LOC123149079, LOC123151282, LOC123156411, LOC123160925, LOC123165328, LOC123166914, LOC123168368, LOC123182043, LOC123182045, LOC123182226, LOC123182353,
TraesCS3A03G0864600, TraesCS5A03G0913500, TraesCS5B03G0962700

RAB5-RAB7-dependent pathway (36):
LOC123044203, LOC123063738, LOC123081047, LOC123084906, LOC123085360, LOC123087325, LOC123087677, LOC123090613, LOC123092678, LOC123093168, LOC123095649, LOC123097984, LOC123098437, LOC123102179, LOC123104868, LOC123110132, LOC123113153, LOC123114262, LOC123119143, LOC123119169, LOC123119362, LOC123122672, LOC123123747, LOC123139194, LOC123145941,
LOC123149576, LOC123154154, LOC123156710, LOC123161131, LOC123164914, LOC123167918, LOC123180933, TraesCS3B03G1515800, TraesCS5B03G0115500, TraesCS5B03G1287700, TraesCS6A03G0927500

TRAPP-II complex-specific components (15):
LOC123122850 LOC123102599 LOC123122412 LOC123112896 LOC123053810 LOC123047365 LOC123110796 LOC123093179 LOC123181238 LOC123084913 LOC123119782 LOC123104630 LOC123045945 LOC123189682 LOC123098447

TRAPP-III-complex-specific components (8):
LOC123105327 LOC123113587 LOC123127684 LOC123128180 LOC123137570 LOC123137997 LOC123144906 LOC123145280

GARP/EARP complexes (18):
- LOC123043443 (vacuolar protein sorting-associated protein 54, chloroplastic)
- LOC123046696 (vacuolar protein sorting-associated protein 52 A)
- LOC123051529 (syndetin-like)
- LOC123062804 (vacuolar protein sorting-associated protein 53 A)
- LOC123071647 (vacuolar protein sorting-associated protein 53 A)
- LOC123079982 (vacuolar protein sorting-associated protein 53 A)
- LOC123086927 (vacuolar protein sorting-associated protein 51 homolog)
- LOC123091046 (vacuolar protein sorting-associated protein 51 homolog)
- LOC123096054 (vacuolar protein sorting-associated protein 51 homolog)
- LOC123104127 (vacuolar protein sorting-associated protein 52 A)
- LOC123112346 (vacuolar protein sorting-associated protein 52 A)
- LOC123121878 (vacuolar protein sorting-associated protein 52 A)
- LOC123127454 (syndetin)
- LOC123181140 (vacuolar protein sorting-associated protein 52 A)
- LOC123181583 (syndetin)
- LOC123187266 (vacuolar protein sorting-associated protein 54, chloroplastic)
- TraesCS1B03G0533700
- TraesCS2D03G0140900

HOPS/CORVET complexes (30):
LOC123131964, LOC123087090, LOC123122771, LOC123113257, TraesCS7A03G1075800, LOC123061721, LOC123104961, LOC123103229, LOC123143484, LOC123136027, LOC123139049, LOC123169381, LOC123179815, TraesCS7A03G0806000, LOC123191004, LOC123185130, LOC123128741, LOC123047353, LOC123078756, LOC123090874, LOC123162015, LOC123145878, TraesCS7B03G0642900, LOC123171326, LOC123070305,
LOC123053132, LOC123055154, LOC123189041, LOC123095899, LOC123045293

MapMan bin: Vesicle trafficking > post-Golgi trafficking > vesicle tethering
Identifier: 22.3.4
Parent bin: Vesicle trafficking > post-Golgi trafficking
Child terms with annotated genes: Vesicle trafficking > post-Golgi trafficking > vesicle tethering > RAB-GTPase activities (129); Vesicle trafficking > post-Golgi trafficking > vesicle tethering > Golgin-mediated tethering (21); Vesicle trafficking > post-Golgi trafficking > vesicle tethering > RAB-GTPase activation (60); Vesicle trafficking > post-Golgi trafficking > vesicle tethering > RAB-GTPase guanyl-nucleotide exchange (4); Vesicle trafficking > post-Golgi trafficking > vesicle tethering > RAB-GTPase membrane association (53); Vesicle trafficking > post-Golgi trafficking > vesicle tethering > RAB5-RAB7-dependent pathway (36); Vesicle trafficking > post-Golgi trafficking > vesicle tethering > TRAPP-II complex-specific components (15); Vesicle trafficking > post-Golgi trafficking > vesicle tethering > TRAPP-III-complex-specific components (8); Vesicle trafficking > post-Golgi trafficking > vesicle tethering > GARP/EARP complexes (18); Vesicle trafficking > post-Golgi trafficking > vesicle tethering > HOPS/CORVET tethering complexes (30)
